Pathway: Sphingolipid metabolism - Suicoccus acidiformans
KEGG pathway abae00600
Organism: Suicoccus acidiformans (Prokaryotes > Bacteria > Bacilli > Suicoccus)
Genes are placed on KEGG's reference pathway by orthology. The organism may not use every step.
Class: Metabolism > Lipid metabolism

## Reactions
- Digalactosylceramide => Galactosylceramide. Digalactosylceramide + H2O <=> Galactosylceramide + D-Galactose (R04019, EC 3.2.1.22). Catalysed by alpha-galactosidase: CL176_09325, CL176_09330.
- Lactosylceramide => Glucosylceramide. Lactosylceramide + H2O <=> Glucosylceramide + D-Galactose (R03355, EC 3.2.1.23). Catalysed by beta-galactosidase: CL176_09385.
- alpha-D-Galactosyl-(1->4)-beta-D-galactosyl-(1->4)-beta-D-glucosyl-(1<->1)-ceramide => Lactosylceramide. alpha-D-Galactosyl-(1->4)-beta-D-galactosyl-(1->4)-beta-D-glucosyl-(1<->1)-ceramide + H2O <=> D-Galactose + Lactosylceramide (R03618, EC 3.2.1.22). Catalysed by alpha-galactosidase: CL176_09325, CL176_09330.
